Aromatic amino acid biosynthesis in Geodermatophilus obscurus DSM 43160

Genome GCF_000025345.1 (Actinomycetota); 19 of 23 orthologous groups present.

- AroG1, 3-deoxy-D-arabino-heptulosonate 7-phosphate (DAHP) synthase (COG0722; EC 2.5.1.54): GOBS_RS10275 (WP_012948223.1, 384 aa)
  D-erythrose 4-phosphate + phosphoenolpyruvate + H2O = 7-phospho-2-dehydro-3-deoxy-D-arabino-heptonate + phosphate
- AroG2, 3-deoxy-D-arabino-heptulosonate 7-phosphate (DAHP) synthase (COG3200; EC 2.5.1.54): GOBS_RS16255 (WP_012949352.1, 445 aa)
  D-erythrose 4-phosphate + phosphoenolpyruvate + H2O = 7-phospho-2-dehydro-3-deoxy-D-arabino-heptonate + phosphate
- AroB, 3-dehydroquinate synthetase (COG0337; EC 4.2.3.4): GOBS_RS15400 (WP_012949187.1, 353 aa)
  7-phospho-2-dehydro-3-deoxy-D-arabino-heptonate = 3-dehydroquinate + phosphate
- AroQ, 3-dehydroquinate dehydratase (COG0757; EC 4.2.1.10): GOBS_RS15395 (WP_012949186.1, 144 aa)
  3-dehydroquinate = 3-dehydroshikimate + H2O
- AroE, Shikimate 5-dehydrogenase (COG0169; EC 1.1.1.25): GOBS_RS10995 (WP_012948364.1, 292 aa), GOBS_RS15420 (WP_012949191.1, 267 aa)
  shikimate + NADP(+) = 3-dehydroshikimate + NADPH + H(+)
- AroK, Shikimate kinase (COG0703; EC 2.7.1.71): GOBS_RS15405 (WP_041242345.1, 180 aa)
  shikimate + ATP = 3-phosphoshikimate + ADP + H(+)
- AroA, 5-enolpyruvylshikimate-3-phosphate synthase (COG0128; EC 2.5.1.19): GOBS_RS20510 (WP_012950183.1, 422 aa)
  3-phosphoshikimate + phosphoenolpyruvate = 5-O-(1-carboxyvinyl)-3-phosphoshikimate + phosphate
- AroC, Chorismate synthase (COG0082; EC 4.2.3.5): GOBS_RS15410 (WP_012949189.1, 397 aa)
  5-O-(1-carboxyvinyl)-3-phosphoshikimate = chorismate + phosphate
- PheA, Chorismate mutase (COG1605; EC 5.4.99.5): GOBS_RS21680 (WP_012950410.1, 90 aa)
  chorismate = prephenate
- AroH, Chorismate mutase AroH (COG4401; EC 5.4.99.5): GOBS_RS14550 (WP_012949023.1, 120 aa)
  chorismate = prephenate
- PheA2, Prephenate dehydratase (COG0077; EC 4.2.1.51): GOBS_RS01320 (WP_012946512.1, 311 aa)
  prephenate + H(+) = 3-phenylpyruvate + CO2 + H2O
- TyrA, Prephenate dehydrogenase (COG0287; EC 1.3.1.12): GOBS_RS02330 (WP_012946689.1, 306 aa)
  prephenate + NAD(+) = 3-(4-hydroxyphenyl)pyruvate + CO2 + NADH
- TrpE, Anthranilate/para-aminobenzoate synthases component I (COG0147): GOBS_RS14040 (WP_012948931.1, 617 aa), GOBS_RS15775 (WP_012949255.1, 498 aa)
- PabA, Anthranilate/para-aminobenzoate synthase component II (glutamine amidotransferase) (COG0512): GOBS_RS00175 (WP_041241249.1, 218 aa)
- TrpD, Anthranilate phosphoribosyltransferase glycosyltransferase domain (COG0547; EC 2.4.2.18): GOBS_RS16355 (WP_012949370.1, 351 aa)
  N-(5-phospho-beta-D-ribosyl)anthranilate + diphosphate = 5-phospho-alpha-D-ribose 1-diphosphate + anthranilate
- TrpC, Indole-3-glycerol phosphate synthase (COG0134; EC 4.1.1.48): GOBS_RS15765 (WP_012949253.1, 269 aa)
  1-(2-carboxyphenylamino)-1-deoxy-D-ribulose 5-phosphate + H(+) = (1S,2R)-1-C-(indol-3-yl)glycerol 3-phosphate + CO2 + H2O
- TrpA, Tryptophan synthase alpha chain (COG0159; EC 4.2.1.20): GOBS_RS15750 (WP_012949250.1, 265 aa)
  (1S,2R)-1-C-(indol-3-yl)glycerol 3-phosphate + L-serine = D-glyceraldehyde 3-phosphate + L-tryptophan + H2O
- TrpB, Tryptophan synthase beta chain (COG0133; EC 4.2.1.20): GOBS_RS15755 (WP_012949251.1, 449 aa)
  (1S,2R)-1-C-(indol-3-yl)glycerol 3-phosphate + L-serine = D-glyceraldehyde 3-phosphate + L-tryptophan + H2O
- TrpB2, Predicted alternative tryptophan synthase beta-subunit (paralog of TrpB) (COG1350; EC 4.2.1.20): GOBS_RS08420 (WP_012947861.1, 451 aa)
  (1S,2R)-1-C-(indol-3-yl)glycerol 3-phosphate + L-serine = D-glyceraldehyde 3-phosphate + L-tryptophan + H2O
Not found in this genome: AroGA (COG2876), AroD (COG0710), AroK2 (COG1685), TrpF (COG0135)
